Glycogen biosynthesis in Anaerocolumna chitinilytica

Class: Glycan biosynthesis. Proteins placed by automatic annotation (unreviewed entries).

Member: glucose-1-phosphate adenylyltransferase (EC 2.7.7.27). Genes: glgC (bsdcttw_47280, A0A7M3SAS0)
  alpha-D-glucose 1-phosphate + ATP + H(+) = ADP-alpha-D-glucose + diphosphate [RHEA:12120]
Member: starch synthase (EC 2.4.1.21). Genes: glgA (bsdcttw_35450, A0A7I8DT70)
  [(1->4)-alpha-D-glucosyl](n) + ADP-alpha-D-glucose = [(1->4)-alpha-D-glucosyl](n+1) + ADP + H(+) [RHEA:18189]
Other members. Genes: glgB (bsdcttw_25200, A0A7I8DM71)
